Exchange and demand reactions in Chelativorans sp. BNC1
Subsystem of KBase model GCF_000014245.1, a genome-scale metabolic model of Chelativorans sp. BNC1. It holds 82 reactions.

Boundary reactions, extracellular space, leaves the system: CO2; Gly-Gln; Succinate; Vitamin B12r; Fumarate; L-Arginine; Gly-Tyr; Gly-Phe; Glycine; Ornithine; Amylotriose; Glycerol-3-phosphate; ala-L-asp-L; Gly-Cys; Thiamin; ala-L-glu-L; Thyminose; BET; L-Aspartate; Nitrate; Gly-Leu; L-Lysine; L-Isoleucine; Cytosine; Hg2+; gly-glu-L; met-L-ala-L; Maltose; gly-asn-L; Nitrite; Ubiquinone-8; Ala-His; Uracil; Xylose; Gly-Met; Taurine; Choline; L-Leucine; Cys-Gly; Spermidine; Maltohexaose; Ubiquinol-8; ala-L-Thr-L; 4-Hydroxy-benzylalcohol; BIOT; D-Ribose; Ala-Gln; Cd2+; L-Valine; Cbl; L-alanylglycine; Ala-Leu; gly-pro-L; L-Glutamate; gly-asp-L; PPi; Putrescine; Pb; L-Arabinose; Vitamin B12; L-Proline; Allantoin.

Boundary reactions, extracellular space, both ways: Co2+; Zn2+; Mg; Mn2+; fe3; D-Glucose; NH3; Na+; Phosphate; Ca2+; K+; O2; Cl-; H+; H2O; Cu2+; Sulfate.

Boundary reactions, cytosol, leaves the system: glycogen(n-1); S-Adenosyl-4-methylthio-2-oxobutanoate; Biomass.